platelet-type bleeding disorder 21
Mus musculus, Rat Genome Database disease ontology annotations

A blood platelet disease characterized by increased risk of bleeding resulting from a functional platelet defect. Platelets have decreased or even absent dense bodies and abnormally enlarged and fused alpha-granules, and they show defective secretion and aggregation responses to agonists and that has material basis in heterozygous mutation in the FLI1 gene on chromosome 11q24.3.

Identifier: DOID:0061328
Synonyms: BDPLT21; FLI1-related condition; MONDO:0054577
Parent terms: is a autosomal dominant disease; is a autosomal recessive disease; is a blood platelet disease; is a Hemorrhage
Evidence codes: ISO sequence orthology

Genes annotated directly (1):
- Fli1 (Fli1 proto-oncogene, ETS transcription factor): ISO from OMIM; ISO from ClinVar PMID:24100448
